Sec pathway in Cellulosilyticum lentocellum DSM 5427

Genome GCF_000178835.2 (Clostridia); 7 of 9 orthologous groups present.

- SecA, Preprotein translocase subunit SecA (COG0653): CLOLE_RS17120 (WP_013658372.1, 858 aa)
- SecE, Preprotein translocase subunit SecE (COG0690): CLOLE_RS17910 (WP_013658526.1, 63 aa)
- SecG, Protein translocase subunit SecG (COG1314): CLOLE_RS22530 (WP_013657807.1, 135 aa)
- SecY, Preprotein translocase subunit SecY (COG0201): CLOLE_RS17710 (WP_013658486.1, 422 aa)
- Srp, Signal recognition particle GTPase Srp/Ffh (COG0541): CLOLE_RS11610 (WP_013657308.1, 446 aa)
- FtsY, Signal recognition particle GTPase FtsY (COG0552): CLOLE_RS11620 (WP_013657310.1, 419 aa)
- YidC, Membrane protein insertase Oxa1/YidC/SpoIIIJ (COG0706): CLOLE_RS21400 (WP_013659210.1, 394 aa)
Not found in this genome: SecB (COG1952), Oxa1 (COG1422)
